EMBL GEMs Thalassotalea crassostreae LPB0090: Cell Envelope Biosynthesis
Organism: Thalassotalea crassostreae LPB0090
117 reactions and 44 genes.
The model file names no subsystems; reactions are grouped by the subsystem or pathway that their identifiers have in BiGG, VMH, KEGG or MetaCyc, so a group may be only a fragment of its pathway.

1. 3-oxoacyl-[acyl-carrier-protein] reductase (n-C4:0), EC 1.1.1.100
   Acetoacetyl-ACP + H+ + NADPH ⇌ (3R)-3-Hydroxyacyl-[acyl-carrier protein] + NADP+  (cytosol)
   Genes: WP_068545227.1 or WP_068546859.1 or WP_068547674.1

2. 3-hydroxyacyl-[acyl-carrier-protein] dehydratase (n-C4:0), EC 4.2.1.58
   (3R)-3-Hydroxyacyl-[acyl-carrier protein] → But-2-enoyl-[acyl-carrier protein] + H2O  (cytosol)
   Genes: WP_068546409.1 or WP_068547088.1

3. Enoyl-[acyl-carrier-protein] reductase (NADPH) (n-C4:0), EC 2.3.1.86
   But-2-enoyl-[acyl-carrier protein] + H+ + NADPH → Butyryl-ACP (n-C4:0ACP) + NADP+  (cytosol)

4. 3-oxoacyl-[acyl-carrier-protein] synthase (n-C6:0), EC 2.3.1.86
   Butyryl-ACP (n-C4:0ACP) + H+ + Malonyl-[acyl-carrier protein] → 3-Oxohexanoyl-[acyl-carrier protein] + Acyl carrier protein + CO2  (cytosol)
   Genes: WP_068545229.1 or WP_068545800.1 or WP_068545990.1

5. 3-oxoacyl-[acyl-carrier-protein] reductase (n-C6:0), EC 2.3.1.86
   3-Oxohexanoyl-[acyl-carrier protein] + H+ + NADPH ⇌ (R)-3-Hydroxyhexanoyl-[acyl-carrier protein] + NADP+  (cytosol)
   Genes: WP_068545227.1 or WP_068546859.1 or WP_068547674.1

6. 3-hydroxyacyl-[acyl-carrier-protein] dehydratase (n-C6:0), EC 4.2.1.59
   (R)-3-Hydroxyhexanoyl-[acyl-carrier protein] → H2O + Trans-Hex-2-enoyl-[acyl-carrier protein]  (cytosol)
   Genes: WP_068546409.1 or WP_068547088.1

7. Enoyl-[acyl-carrier-protein] reductase (NADH) (n-C6:0), EC 2.3.1.-
   H+ + NADH + Trans-Hex-2-enoyl-[acyl-carrier protein] → Hexanoyl-ACP (n-C6:0ACP) + NAD+  (cytosol)

8. 3-oxoacyl-[acyl-carrier-protein] synthase (n-C8:0), EC 2.3.1.86
   H+ + Hexanoyl-ACP (n-C6:0ACP) + Malonyl-[acyl-carrier protein] → 3-Oxooctanoyl-[acyl-carrier protein] + Acyl carrier protein + CO2  (cytosol)
   Genes: WP_068545229.1 or WP_068545800.1 or WP_068545990.1

9. 3-oxoacyl-[acyl-carrier-protein] reductase (n-C8:0), EC 2.3.1.86
   3-Oxooctanoyl-[acyl-carrier protein] + H+ + NADPH ⇌ (R)-3-Hydroxyoctanoyl-[acyl-carrier protein] + NADP+  (cytosol)
   Genes: WP_068545227.1 or WP_068546859.1 or WP_068547674.1

10. 3-hydroxyacyl-[acyl-carrier-protein] dehydratase (n-C8:0), EC 4.2.1.59
   (R)-3-Hydroxyoctanoyl-[acyl-carrier protein] → H2O + Trans-Oct-2-enoyl-[acyl-carrier protein]  (cytosol)
   Genes: WP_068546409.1 or WP_068547088.1

11. Enoyl-[acyl-carrier-protein] reductase (NADH) (n-C8:0), EC 2.3.1.-
   H+ + NADH + Trans-Oct-2-enoyl-[acyl-carrier protein] → NAD+ + Octanoyl-ACP (n-C8:0ACP)  (cytosol)

12. 3-oxoacyl-[acyl-carrier-protein] synthase (n-C10:0), EC 2.3.1.86
   H+ + Malonyl-[acyl-carrier protein] + Octanoyl-ACP (n-C8:0ACP) → 3-Oxodecanoyl-[acyl-carrier protein] + Acyl carrier protein + CO2  (cytosol)
   Genes: WP_068545229.1 or WP_068545800.1 or WP_068545990.1

13. 3-oxoacyl-[acyl-carrier-protein] reductase (n-C10:0), EC 2.3.1.86
   3-Oxodecanoyl-[acyl-carrier protein] + H+ + NADPH ⇌ (R)-3-Hydroxydecanoyl-[acyl-carrier protein] + NADP+  (cytosol)
   Genes: WP_068545227.1 or WP_068546859.1 or WP_068547674.1

14. 3-hydroxyacyl-[acyl-carrier-protein] dehydratase (n-C10:0), EC 4.2.1.59
   (R)-3-Hydroxydecanoyl-[acyl-carrier protein] → H2O + Trans-Dec-2-enoyl-[acyl-carrier protein]  (cytosol)
   Genes: WP_068546409.1 or WP_068547088.1

15. Trans-2-decenoyl-ACP isomerase
   Trans-Dec-2-enoyl-[acyl-carrier protein] ⇌ Cis-dec-3-enoyl-[acyl-carrier protein] (n-C10:1)  (cytosol)
   Genes: WP_068546409.1

16. 3-oxoacyl-[acyl-carrier-protein] synthase (n-C12:1), EC 2.3.1.41
   Cis-dec-3-enoyl-[acyl-carrier protein] (n-C10:1) + H+ + Malonyl-[acyl-carrier protein] → 3-oxo-cis-dodec-5-enoyl-[acyl-carrier protein] + Acyl carrier protein + CO2  (cytosol)
   Genes: WP_068545800.1 or WP_068545990.1

17. 3-oxoacyl-[acyl-carrier-protein] reductase (n-C12:1), EC 1.1.1.100
   3-oxo-cis-dodec-5-enoyl-[acyl-carrier protein] + H+ + NADPH → (R)-3-hydroxy-cis-dodec-5-enoyl-[acyl-carrier protein] + NADP+  (cytosol)
   Genes: WP_068545227.1 or WP_068546859.1 or WP_068547674.1

18. 3-hydroxyacyl-[acyl-carrier-protein] dehydratase (n-C12:1), EC 4.2.1.61
   (R)-3-hydroxy-cis-dodec-5-enoyl-[acyl-carrier protein] → H2O + Trans-3-cis-5-dodecenoyl-[acyl-carrier protein]  (cytosol)
   Genes: WP_068546409.1 or WP_068547088.1

19. Enoyl-[acyl-carrier-protein] reductase (NADH) (n-C12:1), EC 1.3.1.9
   H+ + NADH + Trans-3-cis-5-dodecenoyl-[acyl-carrier protein] → Cis-dodec-5-enoyl-[acyl-carrier protein] (n-C12:1) + NAD+  (cytosol)

20. 3-oxoacyl-[acyl-carrier-protein] synthase (n-C14:1), EC 2.3.1.41
   Cis-dodec-5-enoyl-[acyl-carrier protein] (n-C12:1) + H+ + Malonyl-[acyl-carrier protein] → 3-oxo-cis-myristol-7-eoyl-[acyl-carrier protein] + Acyl carrier protein + CO2  (cytosol)
   Genes: WP_068545800.1 or WP_068545990.1

21. 3-oxoacyl-[acyl-carrier-protein] reductase (n-C14:1), EC 1.1.1.100
   3-oxo-cis-myristol-7-eoyl-[acyl-carrier protein] + H+ + NADPH → (R)-3-hydroxy-cis-myristol-7-eoyl-[acyl-carrier protein] + NADP+  (cytosol)
   Genes: WP_068545227.1 or WP_068546859.1 or WP_068547674.1

22. 3-hydroxyacyl-[acyl-carrier-protein] dehydratase (n-C14:1), EC 4.2.1.61
   (R)-3-hydroxy-cis-myristol-7-eoyl-[acyl-carrier protein] → H2O + Trans-3-cis-7-myristoleoyl-[acyl-carrier protein]  (cytosol)
   Genes: WP_068546409.1 or WP_068547088.1

23. Enoyl-[acyl-carrier-protein] reductase (NADH) (n-C14:1), EC 1.3.1.9
   H+ + NADH + Trans-3-cis-7-myristoleoyl-[acyl-carrier protein] → NAD+ + Cis-tetradec-7-enoyl-[acyl-carrier protein] (n-C14:1)  (cytosol)

24. 3-oxoacyl-[acyl-carrier-protein] synthase (n-C16:1), EC 2.3.1.41
   H+ + Malonyl-[acyl-carrier protein] + Cis-tetradec-7-enoyl-[acyl-carrier protein] (n-C14:1) → 3-oxo-cis-palm-9-eoyl-[acyl-carrier protein] + Acyl carrier protein + CO2  (cytosol)
   Genes: WP_068545800.1 or WP_068545990.1

25. 3-oxoacyl-[acyl-carrier-protein] reductase (n-C16:1), EC 1.1.1.100
   3-oxo-cis-palm-9-eoyl-[acyl-carrier protein] + H+ + NADPH → (R)-3-hydroxy-cis-palm-9-eoyl-[acyl-carrier protein] + NADP+  (cytosol)
   Genes: WP_068545227.1 or WP_068546859.1 or WP_068547674.1

26. 3-hydroxyacyl-[acyl-carrier-protein] dehydratase (n-C16:1), EC 4.2.1.61
   (R)-3-hydroxy-cis-palm-9-eoyl-[acyl-carrier protein] → H2O + Trans-3-cis-9-palmitoleoyl-[acyl-carrier protein]  (cytosol)
   Genes: WP_068546409.1 or WP_068547088.1

27. Enoyl-[acyl-carrier-protein] reductase (NADH) (n-C16:1), EC 1.3.1.9
   H+ + NADH + Trans-3-cis-9-palmitoleoyl-[acyl-carrier protein] → Cis-hexadec-9-enoyl-[acyl-carrier protein] (n-C16:1) + NAD+  (cytosol)

28. 3-oxoacyl-[acyl-carrier-protein] synthase (n-C18:1), EC 2.3.1.179
   H+ + Cis-hexadec-9-enoyl-[acyl-carrier protein] (n-C16:1) + Malonyl-[acyl-carrier protein] → 3-oxo-cis-vacc-11-enoyl-[acyl-carrier protein] + Acyl carrier protein + CO2  (cytosol)
   Genes: WP_068545229.1 or WP_068545800.1 or WP_068545990.1

29. 3-oxoacyl-[acyl-carrier-protein] reductase (n-C18:1), EC 1.1.1.100
   3-oxo-cis-vacc-11-enoyl-[acyl-carrier protein] + H+ + NADPH → (R)-3-hydroxy-cis-vacc-11-enoyl-[acyl-carrier protein] + NADP+  (cytosol)
   Genes: WP_068545227.1 or WP_068546859.1 or WP_068547674.1

30. 3-hydroxyacyl-[acyl-carrier-protein] dehydratase (n-C18:1), EC 4.2.1.61
   (R)-3-hydroxy-cis-vacc-11-enoyl-[acyl-carrier protein] → H2O + Trans-3-cis-11-vacceoyl-[acyl-carrier protein]  (cytosol)
   Genes: WP_068546409.1 or WP_068547088.1

31. Enoyl-[acyl-carrier-protein] reductase (NADH) (n-C18:1), EC 1.3.1.9
   H+ + NADH + Trans-3-cis-11-vacceoyl-[acyl-carrier protein] → NAD+ + Cis-octadec-11-enoyl-[acyl-carrier protein] (n-C18:1)  (cytosol)

32. Acyl-[acyl-carrier-protein] synthetase (n-C14:0), EC 6.2.1.20
   Acyl carrier protein + ATP + Tetradecanoate (n-C14:0) → AMP + Myristoyl-ACP (n-C14:0ACP) + Diphosphate  (cytosol)
   Genes: WP_068545090.1 or WP_068546750.1

33. 3-oxoacyl-[acyl-carrier-protein] synthase (n-C16:0), EC 2.3.1.86
   H+ + Malonyl-[acyl-carrier protein] + Myristoyl-ACP (n-C14:0ACP) → 3-Oxohexadecanoyl-[acyl-carrier protein] + Acyl carrier protein + CO2  (cytosol)
   Genes: WP_068545229.1 or WP_068545800.1 or WP_068545990.1

34. 3-oxoacyl-[acyl-carrier-protein] reductase (n-C16:0), EC 2.3.1.86
   3-Oxohexadecanoyl-[acyl-carrier protein] + H+ + NADPH ⇌ R-3-hydroxypalmitoyl-[acyl-carrier protein] + NADP+  (cytosol)
   Genes: WP_068545227.1 or WP_068546859.1 or WP_068547674.1

35. 3-hydroxyacyl-[acyl-carrier-protein] dehydratase (n-C16:0), EC 4.2.1.59
   R-3-hydroxypalmitoyl-[acyl-carrier protein] → H2O + Trans-Hexadec-2-enoyl-[acyl-carrier protein]  (cytosol)
   Genes: WP_068546409.1 or WP_068547088.1

36. Enoyl-[acyl-carrier-protein] reductase (NADH) (n-C16:0), EC 1.3.1.9
   H+ + NADH + Trans-Hexadec-2-enoyl-[acyl-carrier protein] → NAD+ + Palmitoyl-ACP (n-C16:0ACP)  (cytosol)

37. 3-oxoacyl-[acyl-carrier-protein] synthase (n-C18:0), EC 2.3.1.41
   H+ + Malonyl-[acyl-carrier protein] + Palmitoyl-ACP (n-C16:0ACP) → 3-Oxooctadecanoyl-[acyl-carrier protein] + Acyl carrier protein + CO2  (cytosol)
   Genes: WP_068545229.1 or WP_068545800.1 or WP_068545990.1

38. 3-oxoacyl-[acyl-carrier-protein] reductase (n-C18:0), EC 1.1.1.100
   3-Oxooctadecanoyl-[acyl-carrier protein] + H+ + NADPH ⇌ (R)-3-Hydroxyoctadecanoyl-[acyl-carrier protein] + NADP+  (cytosol)
   Genes: WP_068545227.1 or WP_068546859.1 or WP_068547674.1

39. 3-hydroxyacyl-[acyl-carrier-protein] dehydratase (n-C18:0), EC 4.2.1.61
   (R)-3-Hydroxyoctadecanoyl-[acyl-carrier protein] → H2O + Trans-octadec-2-enoyl-[acyl-carrier protein]  (cytosol)
   Genes: WP_068546409.1 or WP_068547088.1

40. Enoyl-[acyl-carrier-protein] reductase (NADH) (n-C18:0), EC 1.3.1.9
   H+ + NADH + Trans-octadec-2-enoyl-[acyl-carrier protein] → NAD+ + Octadecanoyl-ACP (n-C18:0ACP)  (cytosol)

41. Acyl-[acyl-carrier-protein] synthetase  (n-C14:1), EC 6.2.1.20
   Acyl carrier protein + ATP + Tetradecenoate (n-C14:1) → AMP + Diphosphate + Cis-tetradec-7-enoyl-[acyl-carrier protein] (n-C14:1)  (cytosol)
   Genes: WP_068545090.1 or WP_068546750.1

42. Fatty-acyl-ACP hydrolase, EC 3.1.2.14
   H2O + Cis-tetradec-7-enoyl-[acyl-carrier protein] (n-C14:1) → Acyl carrier protein + H+ + Tetradecenoate (n-C14:1)  (cytosol)
   Genes: WP_068546105.1

43. Acyl-[acyl-carrier-protein] synthetase  (n-C16:0), EC 6.2.1.20
   Acyl carrier protein + ATP + Hexadecanoate (n-C16:0) → AMP + Palmitoyl-ACP (n-C16:0ACP) + Diphosphate  (cytosol)
   Genes: WP_068545090.1 or WP_068546750.1

44. Fatty-acyl-ACP hydrolase, EC 3.1.2.14
   H2O + Palmitoyl-ACP (n-C16:0ACP) → Acyl carrier protein + H+ + Hexadecanoate (n-C16:0)  (cytosol)
   Genes: WP_068546105.1

45. Acyl-[acyl-carrier-protein] synthetase  (n-C16:1)
   Acyl carrier protein + ATP + Hexadecenoate (n-C16:1) → AMP + Cis-hexadec-9-enoyl-[acyl-carrier protein] (n-C16:1) + Diphosphate  (cytosol)
   Genes: WP_068545090.1 or WP_068546750.1

46. Fatty-acyl-ACP hydrolase, EC 3.1.2.14
   H2O + Cis-hexadec-9-enoyl-[acyl-carrier protein] (n-C16:1) → Acyl carrier protein + H+ + Hexadecenoate (n-C16:1)  (cytosol)
   Genes: WP_068546105.1

47. Acyl-[acyl-carrier-protein] synthetase  (n-C18:1)
   Acyl carrier protein + ATP + Octadecenoate (n-C18:1) → AMP + Cis-octadec-11-enoyl-[acyl-carrier protein] (n-C18:1) + Diphosphate  (cytosol)
   Genes: WP_068545090.1 or WP_068546750.1

48. Acyl-[acyl-carrier-protein] synthetase  (n-C18:0), EC 6.2.1.20
   Acyl carrier protein + ATP + Octadecanoate (n-C18:0) → AMP + Octadecanoyl-ACP (n-C18:0ACP) + Diphosphate  (cytosol)
   Genes: WP_068545090.1 or WP_068546750.1

49. Acyl-[acyl-carrier-protein] synthetase  (n-C12:0), EC 6.2.1.
   Acyl carrier protein + ATP + Dodecanoate (n-C12:0) → AMP + Dodecanoyl-ACP (n-C12:0ACP) + Diphosphate  (cytosol)
   Genes: WP_068545090.1 or WP_068546750.1

50. 3-oxoacyl-[acyl-carrier-protein] synthase (n-C14:0), EC 2.3.1.86
   Dodecanoyl-ACP (n-C12:0ACP) + H+ + Malonyl-[acyl-carrier protein] → 3-Oxotetradecanoyl-[acyl-carrier protein] + Acyl carrier protein + CO2  (cytosol)
   Genes: WP_068545229.1 or WP_068545800.1 or WP_068545990.1

51. 3-oxoacyl-[acyl-carrier-protein] reductase (n-C14:0), EC 2.3.1.86
   3-Oxotetradecanoyl-[acyl-carrier protein] + H+ + NADPH ⇌ (R)-3-Hydroxytetradecanoyl-[acyl-carrier protein] + NADP+  (cytosol)
   Genes: WP_068545227.1 or WP_068546859.1 or WP_068547674.1

52. 3-hydroxyacyl-[acyl-carrier-protein] dehydratase (n-C14:0), EC 4.2.1.59
   (R)-3-Hydroxytetradecanoyl-[acyl-carrier protein] → H2O + Trans-Tetradec-2-enoyl-[acyl-carrier protein]  (cytosol)
   Genes: WP_068546409.1 or WP_068547088.1

53. Enoyl-[acyl-carrier-protein] reductase (NADH) (n-C14:0), EC 2.3.1.-
   H+ + NADH + Trans-Tetradec-2-enoyl-[acyl-carrier protein] → Myristoyl-ACP (n-C14:0ACP) + NAD+  (cytosol)

54. Fatty-acyl-ACP hydrolase, EC 3.1.2.14
   H2O + Myristoyl-ACP (n-C14:0ACP) → Acyl carrier protein + H+ + Tetradecanoate (n-C14:0)  (cytosol)
   Genes: WP_068546105.1

55. Acyl-[acyl-carrier-protein] synthetase  (n-C10:0), EC 6.2.1.20
   Acyl carrier protein + ATP + Decanoate (n-C10:0) → AMP + Decanoyl-ACP (n-C10:0ACP) + Diphosphate  (cytosol)
   Genes: WP_068545090.1 or WP_068546750.1

56. 3-oxoacyl-[acyl-carrier-protein] synthase (n-C12:0), EC 2.3.1.86
   Decanoyl-ACP (n-C10:0ACP) + H+ + Malonyl-[acyl-carrier protein] → 3-Oxododecanoyl-[acyl-carrier protein] + Acyl carrier protein + CO2  (cytosol)
   Genes: WP_068545229.1 or WP_068545800.1 or WP_068545990.1

57. 3-oxoacyl-[acyl-carrier-protein] reductase (n-C12:0), EC 2.3.1.86
   3-Oxododecanoyl-[acyl-carrier protein] + H+ + NADPH ⇌ (R)-3-Hydroxydodecanoyl-[acyl-carrier protein] + NADP+  (cytosol)
   Genes: WP_068545227.1 or WP_068546859.1 or WP_068547674.1

58. 3-hydroxyacyl-[acyl-carrier-protein] dehydratase (n-C12:0), EC 4.2.1.59
   (R)-3-Hydroxydodecanoyl-[acyl-carrier protein] → H2O + Trans-Dodec-2-enoyl-[acyl-carrier protein]  (cytosol)
   Genes: WP_068546409.1 or WP_068547088.1

59. Enoyl-[acyl-carrier-protein] reductase (NADH) (n-C12:0), EC 2.3.1.-
   H+ + NADH + Trans-Dodec-2-enoyl-[acyl-carrier protein] → Dodecanoyl-ACP (n-C12:0ACP) + NAD+  (cytosol)

60. Fatty-acyl-ACP hydrolase, EC 3.1.2.21
   Dodecanoyl-ACP (n-C12:0ACP) + H2O → Acyl carrier protein + Dodecanoate (n-C12:0) + H+  (cytosol)
   Genes: WP_068546105.1

61. Acyl-[acyl-carrier-protein] synthetase  (n-C8:0), EC 6.2.1.
   Acyl carrier protein + ATP + Octanoate (n-C8:0) → AMP + Octanoyl-ACP (n-C8:0ACP) + Diphosphate  (cytosol)
   Genes: WP_068545090.1 or WP_068546750.1

62. Fatty-acyl-ACP hydrolase, EC 3.1.2.21
   H2O + Octanoyl-ACP (n-C8:0ACP) → Acyl carrier protein + H+ + Octanoate (n-C8:0)  (cytosol)
   Genes: WP_068546105.1

63. Fatty-acyl-ACP hydrolase, EC 3.1.2.21
   Decanoyl-ACP (n-C10:0ACP) + H2O → Acyl carrier protein + Decanoate (n-C10:0) + H+  (cytosol)
   Genes: WP_068546105.1

64. D-alanine-D-alanine ligase (reversible), EC 6.3.2.4
   2 D-Alanine + ATP ⇌ ADP + D-Alanyl-D-alanine + H+ + Phosphate  (cytosol)
   Genes: WP_068545048.1

65. UDP-N-acetylmuramoyl-L-alanyl-D-glutamyl-meso-2,6-diaminopimeloyl-D-alanyl-D-alanine synthetase, EC 6.3.2.10
   D-Alanyl-D-alanine + ATP + UDP-N-acetylmuramoyl-L-alanyl-D-gamma-glutamyl-meso-2,6-diaminopimelate → ADP + H+ + Phosphate + UDP-N-acetylmuramoyl-L-alanyl-D-glutamyl-meso-2,6-diaminopimeloyl-D-alanyl-D-alanine  (cytosol)
   Genes: WP_068544873.1

66. Phospho-N-acetylmuramoyl-pentapeptide-transferase (meso-2,6-diaminopimelate), EC 2.7.8.13
   Undecaprenyl phosphate + UDP-N-acetylmuramoyl-L-alanyl-D-glutamyl-meso-2,6-diaminopimeloyl-D-alanyl-D-alanine → Undecaprenyl-diphospho-N-acetylmuramoyl-L-alanyl-D-glutamyl-meso-2,6-diaminopimeloyl-D-alanyl-D-alanine + UMP  (cytosol)
   Genes: WP_068544870.1

67. UDP-N-acetylglucosamine-N-acetylmuramyl-(pentapeptide)pyrophosphoryl-undecaprenol N-acetylglucosamine transferase, EC 2.4.1.227
   UDP-N-acetyl-D-glucosamine + Undecaprenyl-diphospho-N-acetylmuramoyl-L-alanyl-D-glutamyl-meso-2,6-diaminopimeloyl-D-alanyl-D-alanine → H+ + Undecaprenyl-diphospho-N-acetylmuramoyl-(N-acetylglucosamine)-L-ala-D-glu-meso-2,6-diaminopimeloyl-D-ala-D-ala + UDP  (cytosol)
   Genes: WP_068545049.1

68. Ethanolamine ammonia-lyase, EC 4.3.1.7
   Ethanolamine → Acetaldehyde + Ammonium  (cytosol)

69. Fatty-acid-CoA ligase (decanoate transport via vectoral Co-A coupling)
   ATP [cytosol] + CoA [cytosol] + Decanoate (n-C10:0) [periplasm] + H+ [periplasm] → AMP [cytosol] + Decanoyl-CoA (n-C10:0CoA) [cytosol] + H+ [cytosol] + Diphosphate [cytosol]
   Genes: WP_068545376.1 or WP_068547019.1 or WP_068547153.1

70. Fatty-acid-CoA thioesterase (decanoate), EC 3.1.2.2
   Decanoyl-CoA (n-C10:0CoA) + H2O → CoA + Decanoate (n-C10:0) + H+  (cytosol)
   Genes: WP_068546275.1

71. Fatty-acid-CoA ligase (dodecanoate transport via vectoral Co-A coupling)
   ATP [cytosol] + CoA [cytosol] + Dodecanoate (n-C12:0) [periplasm] + H+ [periplasm] → AMP [cytosol] + Dodecanoyl-CoA (n-C12:0CoA) [cytosol] + H+ [cytosol] + Diphosphate [cytosol]
   Genes: WP_068545376.1 or WP_068547019.1 or WP_068547153.1

72. Fatty-acid-CoA thioesterase (dodecanoate), EC 3.1.2.2
   Dodecanoyl-CoA (n-C12:0CoA) + H2O → CoA + Dodecanoate (n-C12:0) + H+  (cytosol)
   Genes: WP_068546275.1

73. Fatty-acid-CoA ligase (tetradecanoate transport via vectoral Co-A coupling)
   ATP [cytosol] + CoA [cytosol] + H+ [periplasm] + Tetradecanoate (n-C14:0) [periplasm] → AMP [cytosol] + H+ [cytosol] + Diphosphate [cytosol] + Tetradecanoyl-CoA (n-C14:0CoA) [cytosol]
   Genes: WP_068545376.1 or WP_068547019.1 or WP_068547153.1

74. Fatty-acid-CoA thioesterase (tetradecanoate), EC 3.1.2.2
   H2O + Tetradecanoyl-CoA (n-C14:0CoA) → CoA + H+ + Tetradecanoate (n-C14:0)  (cytosol)
   Genes: WP_068545328.1 or WP_068546275.1

75. Fatty-acid-CoA ligase (tetradecenoate transport via vectoral Co-A coupling)
   ATP [cytosol] + CoA [cytosol] + H+ [periplasm] + Tetradecenoate (n-C14:1) [periplasm] → AMP [cytosol] + H+ [cytosol] + Diphosphate [cytosol] + Tetradecenoyl-CoA (n-C14:1CoA) [cytosol]
   Genes: WP_068545376.1 or WP_068547019.1 or WP_068547153.1

76. Fatty-acid-CoA thioesterase (tetradecenoate)
   H2O + Tetradecenoyl-CoA (n-C14:1CoA) → CoA + H+ + Tetradecenoate (n-C14:1)  (cytosol)
   Genes: WP_068546275.1

77. Fatty-acid-CoA ligase (hexadecanoate transport via vectoral Co-A coupling)
   ATP [cytosol] + CoA [cytosol] + H+ [periplasm] + Hexadecanoate (n-C16:0) [periplasm] → AMP [cytosol] + H+ [cytosol] + Palmitoyl-CoA (n-C16:0CoA) [cytosol] + Diphosphate [cytosol]
   Genes: WP_068545376.1 or WP_068547019.1 or WP_068547153.1

78. Fatty-acid-CoA thioesterase (hexadecanoate), EC 3.1.2.22
   H2O + Palmitoyl-CoA (n-C16:0CoA) → CoA + H+ + Hexadecanoate (n-C16:0)  (cytosol)
   Genes: WP_068545328.1 or WP_068546275.1

79. Fatty-acid-CoA ligase (hexadecenoate transport via vectoral Co-A coupling)
   ATP [cytosol] + CoA [cytosol] + H+ [periplasm] + Hexadecenoate (n-C16:1) [periplasm] → AMP [cytosol] + H+ [cytosol] + Hexadecenoyl-CoA (n-C16:1CoA) [cytosol] + Diphosphate [cytosol]
   Genes: WP_068545376.1 or WP_068547019.1 or WP_068547153.1

80. Fatty-acid-CoA thioesterase (hexadecenoate)
   H2O + Hexadecenoyl-CoA (n-C16:1CoA) → CoA + H+ + Hexadecenoate (n-C16:1)  (cytosol)
   Genes: WP_068545328.1 or WP_068546275.1

81. Fatty-acid-CoA ligase (octadecanoate transport via vectoral Co-A coupling)
   ATP [cytosol] + CoA [cytosol] + H+ [periplasm] + Octadecanoate (n-C18:0) [periplasm] → AMP [cytosol] + H+ [cytosol] + Diphosphate [cytosol] + Stearoyl-CoA (n-C18:0CoA) [cytosol]
   Genes: WP_068545376.1 or WP_068547019.1 or WP_068547153.1

82. Fatty-acid-CoA thioesterase (octadecanoate), EC 3.1.2.2
   H2O + Stearoyl-CoA (n-C18:0CoA) → CoA + H+ + Octadecanoate (n-C18:0)  (cytosol)
   Genes: WP_068546275.1

83. Fatty-acid-CoA ligase (octadecenoate transport via vectoral Co-A coupling)
   ATP [cytosol] + CoA [cytosol] + H+ [periplasm] + Octadecenoate (n-C18:1) [periplasm] → AMP [cytosol] + H+ [cytosol] + Octadecenoyl-CoA (n-C18:1CoA) [cytosol] + Diphosphate [cytosol]
   Genes: WP_068545376.1 or WP_068547019.1 or WP_068547153.1

84. Fatty-acid-CoA thioesterase (octadecenoate)
   H2O + Octadecenoyl-CoA (n-C18:1CoA) → CoA + H+ + Octadecenoate (n-C18:1)  (cytosol)
   Genes: WP_068546275.1

85. Fatty-acid-CoA ligase (hexanoate transport via vectoral Co-A coupling)
   ATP [cytosol] + CoA [cytosol] + H+ [periplasm] + Hexanoate (n-C6:0) [periplasm] → AMP [cytosol] + H+ [cytosol] + Hexanoyl-CoA (n-C6:0CoA) [cytosol] + Diphosphate [cytosol]
   Genes: WP_068545376.1 or WP_068547019.1 or WP_068547153.1

86. Fatty-acid-CoA thioesterase (hexanoate)
   H2O + Hexanoyl-CoA (n-C6:0CoA) → CoA + H+ + Hexanoate (n-C6:0)  (cytosol)
   Genes: WP_068546275.1

87. Fatty-acid-CoA ligase (octanoate transport via vectoral Co-A coupling)
   ATP [cytosol] + CoA [cytosol] + H+ [periplasm] + Octanoate (n-C8:0) [periplasm] → AMP [cytosol] + H+ [cytosol] + Octanoyl-CoA (n-C8:0CoA) [cytosol] + Diphosphate [cytosol]
   Genes: WP_068545376.1 or WP_068547019.1 or WP_068547153.1

88. Fatty-acid-CoA thioesterase (octanoate)
   H2O + Octanoyl-CoA (n-C8:0CoA) → CoA + H+ + Octanoate (n-C8:0)  (cytosol)
   Genes: WP_068546275.1

89. Glucosamine-1-phosphate N-acetyltransferase, EC 2.3.1.157
   Acetyl-CoA + D-Glucosamine 1-phosphate → N-Acetyl-D-glucosamine 1-phosphate + CoA + H+  (cytosol)
   Genes: WP_068544616.1 or WP_068547059.1 or WP_068547766.1

90. UDP-N-acetylglucosamine diphosphorylase, EC 2.7.7.23
   N-Acetyl-D-glucosamine 1-phosphate + H+ + UTP → Diphosphate + UDP-N-acetyl-D-glucosamine  (cytosol)
   Genes: WP_068544616.1 or WP_068547059.1 or WP_068547766.1

91. UDP-N-acetylglucosamine 1-carboxyvinyltransferase, EC 2.5.1.7
   Phosphoenolpyruvate + UDP-N-acetyl-D-glucosamine → Phosphate + UDP-N-acetyl-3-O-(1-carboxyvinyl)-D-glucosamine  (cytosol)
   Genes: WP_068544925.1

92. UDP-N-acetylenolpyruvoylglucosamine reductase, EC 1.3.1.98
   H+ + NADPH + UDP-N-acetyl-3-O-(1-carboxyvinyl)-D-glucosamine → NADP+ + UDP-N-acetylmuramate  (cytosol)
   Genes: WP_068544305.1

93. UDP-N-acetylmuramoyl-L-alanine synthetase, EC 6.3.2.8
   L-Alanine + ATP + UDP-N-acetylmuramate → ADP + H+ + Phosphate + UDP-N-acetylmuramoyl-L-alanine  (cytosol)
   Genes: WP_068544864.1

94. UDP-N-acetylmuramoyl-L-alanyl-D-glutamate synthetase, EC 6.3.2.9
   ATP + D-Glutamate + UDP-N-acetylmuramoyl-L-alanine → ADP + H+ + Phosphate + UDP-N-acetylmuramoyl-L-alanyl-D-glutamate  (cytosol)
   Genes: WP_068544868.1

95. UDP-N-acetylmuramoyl-L-alanyl-D-glutamyl-meso-2,6-diaminopimelate synthetase, EC 6.3.2.13
   Meso-2,6-Diaminoheptanedioate + ATP + UDP-N-acetylmuramoyl-L-alanyl-D-glutamate → ADP + H+ + Phosphate + UDP-N-acetylmuramoyl-L-alanyl-D-gamma-glutamyl-meso-2,6-diaminopimelate  (cytosol)
   Genes: WP_068544875.1

96. Alpha-D-glucose cytidylyltransferase, EC 2.7.7.33
   CTP + D-Glucose 1-phosphate + H+ ⇌ Diphosphate + CDP-glucose  (cytosol)

97. CDP glucose 4 6 dehydratase, EC 4.2.1.45
   CDP-glucose → H2O + CDP-4-dehydro-6-deoxy-D-glucose  (cytosol)

98. CDP 4 dehydro 6 deoxyglucose reductase
   H+ + NADH + CDP-4-dehydro-6-deoxy-D-glucose → H2O + NAD+ + CDP-4-dehydro-3-6-dideoxy-D-glucose  (cytosol)

99. CDP abequose synthase
   H+ + NADH + CDP-4-dehydro-3-6-dideoxy-D-glucose → NAD+ + CDP-abequose  (cytosol)

100. Glucose-1-phosphate thymidylyltransferase, EC 2.7.7.24
   DTTP + D-Glucose 1-phosphate + H+ → DTDPglucose + Diphosphate  (cytosol)
   Genes: WP_068546662.1

101. DTDPglucose 4,6-dehydratase, EC 4.2.1.46
   DTDPglucose → DTDP-4-dehydro-6-deoxy-D-glucose + H2O  (cytosol)
   Genes: WP_068546665.1 or WP_082897184.1

102. DTDP-4-dehydrorhamnose 3,5-epimerase, EC 5.1.3.13
   DTDP-4-dehydro-6-deoxy-D-glucose → DTDP-4-dehydro-6-deoxy-L-mannose  (cytosol)
   Genes: WP_068546663.1

103. DTDP-4-dehydrorhamnose reductase, EC 1.1.1.133
   DTDP-4-dehydro-6-deoxy-L-mannose + H+ + NADPH → DTDP-L-rhamnose + NADP+  (cytosol)
   Genes: WP_068546664.1

104. UTP-glucose-1-phosphate uridylyltransferase (irreversible), EC 2.7.7.9
   D-Glucose 1-phosphate + H+ + UTP → Diphosphate + UDPglucose  (cytosol)
   Genes: WP_068547286.1

105. UDPglucose 6-dehydrogenase, EC 1.1.1.22
   H2O + 2 NAD+ + UDPglucose → 3 H+ + 2 NADH + UDP-D-glucuronate  (cytosol)
   Genes: WP_068544674.1

106. Glutamine-fructose-6-phosphate transaminase, EC 2.6.1.16
   D-Fructose 6-phosphate + L-Glutamine → D-Glucosamine 6-phosphate + L-Glutamate  (cytosol)
   Genes: WP_068544484.1 or WP_068546889.1 or WP_068547283.1

107. Phosphoglucosamine mutase, EC 5.4.2.10
   D-Glucosamine 1-phosphate ⇌ D-Glucosamine 6-phosphate  (cytosol)
   Genes: WP_068545301.1

108. Myo-inositol 1-phosphatase, EC 3.1.3.25
   H2O + 1D-myo-Inositol 1-phosphate → Myo-Inositol + Phosphate  (cytosol)
   Genes: WP_068545587.1

109. O-antigen Acetyl-Transferase
   Acetyl-CoA + Undecaprenyl diphosphate galactose-rhamnose-mannose-abequose → CoA + Undecaprenyl diphosphate galactose-rhamnose-mannose-abequose-acetyl  (cytosol)

110. Phospholipase A (phosphatidylglycerol)
   H2O + 0.02 Phosphatidylglycerol (Ecoli) → H+ + 0.36 Hexadecanoate (n-C16:0) + 0.07 Hexadecenoate (n-C16:1) + 0.5 Octadecenoate (n-C18:1) + 0.02 Tetradecanoate (n-C14:0) + 0.05 Tetradecenoate (n-C14:1) + 0.02 Acyl-glycerophosphoglycerol (E.coli)  (cytosol)
   Genes: WP_082897078.1

111. Lysophospholipase L (acyl-glycerophosphoglycerol)
   H2O + 0.02 Acyl-glycerophosphoglycerol (E.coli) → Glycerophosphoglycerol + H+ + 0.36 Hexadecanoate (n-C16:0) + 0.07 Hexadecenoate (n-C16:1) + 0.5 Octadecenoate (n-C18:1) + 0.02 Tetradecanoate (n-C14:0) + 0.05 Tetradecenoate (n-C14:1)  (cytosol)
   Genes: WP_068544397.1

112. Phosphlipase A (phosphatidylethanolamine)
   H2O + 0.02 Phosphatidylethanolamine (ecoli) → H+ + 0.36 Hexadecanoate (n-C16:0) + 0.07 Hexadecenoate (n-C16:1) + 0.5 Octadecenoate (n-C18:1) + 0.02 Tetradecanoate (n-C14:0) + 0.05 Tetradecenoate (n-C14:1) + 0.02 Acyl-glycerophosphoethanolamine (E.coli)  (cytosol)
   Genes: WP_082897078.1

113. Lysophospholipase L (acyl-glycerophosphoethanolamine)
   H2O + 0.02 Acyl-glycerophosphoethanolamine (E.coli) → Sn-Glycero-3-phosphoethanolamine + H+ + 0.36 Hexadecanoate (n-C16:0) + 0.07 Hexadecenoate (n-C16:1) + 0.5 Octadecenoate (n-C18:1) + 0.02 Tetradecanoate (n-C14:0) + 0.05 Tetradecenoate (n-C14:1)  (cytosol)
   Genes: WP_068544397.1

114. Undecaprenyl-diphosphatase
   H2O + Undecaprenyl diphosphate → H+ + Phosphate + Undecaprenyl phosphate  (cytosol)
   Genes: WP_068544682.1

115. Undecaprenyl-diphosphatase (periplasm)
   H2O + Undecaprenyl diphosphate → H+ + Phosphate + Undecaprenyl phosphate  (extracellular space)
   Genes: WP_068544682.1

116. GDP-mannose phyrophosphatase, EC 3.6.1.21
   GDP-D-mannose + H2O → GMP + 2 H+ + D-Mannose 1-phosphate  (cytosol)

117. Mannose-1-phosphate guanylyltransferase (GDP), EC 2.7.7.22
   GDP + H+ + D-Mannose 1-phosphate → GDP-D-mannose + Phosphate  (cytosol)
   Genes: WP_068544616.1 or WP_068545109.1